Protein homeostasis > autophagy > phagophore expansion > membrane shuttling > ATG9-2-18 membrane-recruiting complex
Digitaria exilis, MapMan bin assignment (PLAZA 5.0)

Identifier: 19.3.3.5.1
Parent bin: Protein homeostasis > autophagy > phagophore expansion > membrane shuttling
Child terms with annotated genes: Protein homeostasis > autophagy > phagophore expansion > membrane shuttling > ATG9-2-18 membrane-recruiting complex > component ATG9 (3); Protein homeostasis > autophagy > phagophore expansion > membrane shuttling > ATG9-2-18 membrane-recruiting complex > component ATG2 (2); Protein homeostasis > autophagy > phagophore expansion > membrane shuttling > ATG9-2-18 membrane-recruiting complex > component ATG18 (12)

Protein homeostasis > autophagy > phagophore expansion > membrane shuttling > ATG9-2-18 membrane-recruiting complex > component ATG9 (3):
Dexi9A01G0041330, Dexi9B01G0017740, Dexi9B01G0040490

Protein homeostasis > autophagy > phagophore expansion > membrane shuttling > ATG9-2-18 membrane-recruiting complex > component ATG2 (2):
Dexi4A01G0010980 Dexi4B01G0011260

Protein homeostasis > autophagy > phagophore expansion > membrane shuttling > ATG9-2-18 membrane-recruiting complex > component ATG18 (12):
- Dexi5A01G0005680
- Dexi5A01G0029390
- Dexi3B01G0025000
- Dexi3A01G0024320
- Dexi2A01G0036470
- Dexi5B01G0005500
- Dexi3A01G0012810
- Dexi5B01G0037780
- Dexi5B01G0029580
- Dexi2B01G0035110
- Dexi5A01G0037940
- Dexi3B01G0013090
